Nitrate reduction (assimilation) in Streptomyces scopuliridis RB72

Class: Nitrogen metabolism. Proteins placed by automatic annotation (unreviewed entries).

Member: assimilatory sulfite reductase (ferredoxin) (EC 1.8.7.1). Genes: Y717_02520 (A0A2T7SQT7)
  hydrogen sulfide + 6 oxidized [2Fe-2S]-[ferredoxin] + 3 H2O = sulfite + 6 reduced [2Fe-2S]-[ferredoxin] + 7 H(+) [RHEA:23132]
